RNA processing > mRNA silencing > miRNA pathway > miRNA uridylation and cytidylation > uridylyltransferase (HESO1)
Miscanthus sinensis, MapMan bin assignment (PLAZA 5.0)

Identifier: 16.9.2.9.1
Parent bin: RNA processing > mRNA silencing > miRNA pathway > miRNA uridylation and cytidylation

Genes assigned to this bin (3):
- Misin05G340400
- Misin06G321100
- Misin05G340600
